# Amino sugar and nucleotide sugar metabolism - Metallosphaera sedula DSM 5348
KEGG pathway mse00520
Organism: Metallosphaera sedula DSM 5348 (Prokaryotes > Archaea > Thermoproteota > Metallosphaera)
Derived from the reference map by orthology, which does not show that the pathway is active here.
Class: Metabolism > Glycan biosynthesis and metabolism

UDP-GalNAc biosynthesis, Fru-6P => UDP-GalNAc (module M01002, complete in this genome)
1) D-Fructose 6-phosphate => D-Glucosamine 6-phosphate. L-Glutamine + D-Fructose 6-phosphate <=> L-Glutamate + D-Glucosamine 6-phosphate (R00768, EC 2.6.1.16). Catalysed by glutamine---fructose-6-phosphate transaminase (isomerizing): Msed_1603.
2) D-Glucosamine 6-phosphate <=> D-Galactosamine 6-phosphate (R12220, EC 5.1.3.42). Catalysed by D-glucosamine-6-phosphate 4-epimerase: Msed_1856, Msed_2078.
3) D-Galactosamine 6-phosphate <=> alpha-D-Galactosamine 1-phosphate (R12221, EC 5.4.2.13). Catalysed by phosphogalactosamine/phosphoglucosamine mutase: Msed_0223.
4) alpha-D-Galactosamine 1-phosphate => N-Acetyl-alpha-D-galactosamine 1-phosphate. Acetyl-CoA + alpha-D-Galactosamine 1-phosphate <=> CoA + N-Acetyl-alpha-D-galactosamine 1-phosphate (R12242, EC 2.3.1.276). Catalysed by UDP-N-acetylglucosamine diphosphorylase / glucose-1-phosphate thymidylyltransferase / UDP-N-acetylgalactosamine diphosphorylase / glucosamine-1-phosphate N-acetyltransferase / galactosamine-1-phosphate N-acetyltransferase: Msed_0068.
5) N-Acetyl-alpha-D-galactosamine 1-phosphate <=> UDP-N-acetyl-D-galactosamine. UTP + N-Acetyl-alpha-D-galactosamine 1-phosphate <=> Diphosphate + UDP-N-acetyl-D-galactosamine (R10183, EC 2.7.7.83). Catalysed by UDP-N-acetylglucosamine diphosphorylase / glucose-1-phosphate thymidylyltransferase / UDP-N-acetylgalactosamine diphosphorylase / glucosamine-1-phosphate N-acetyltransferase / galactosamine-1-phosphate N-acetyltransferase: Msed_0068.

UDP-GlcNAc biosynthesis, prokaryotes, Fru-6P => UDP-GlcNAc (module M00909, complete in this genome)
1) D-Fructose 6-phosphate => D-Glucosamine 6-phosphate. Reaction R00768 (Msed_1603), as in step 1 of module M01002.
2) D-Glucosamine 6-phosphate <=> alpha-D-Glucosamine 1-phosphate. alpha-D-Glucosamine 1-phosphate <=> D-Glucosamine 6-phosphate (R02060, EC 5.4.2.10). Catalysed by phosphogalactosamine/phosphoglucosamine mutase: Msed_0223.
3) alpha-D-Glucosamine 1-phosphate => N-Acetyl-alpha-D-glucosamine 1-phosphate. Acetyl-CoA + alpha-D-Glucosamine 1-phosphate <=> CoA + N-Acetyl-alpha-D-glucosamine 1-phosphate (R05332, EC 2.3.1.157). Catalysed by UDP-N-acetylglucosamine diphosphorylase / glucose-1-phosphate thymidylyltransferase / UDP-N-acetylgalactosamine diphosphorylase / glucosamine-1-phosphate N-acetyltransferase / galactosamine-1-phosphate N-acetyltransferase: Msed_0068.
4) N-Acetyl-alpha-D-glucosamine 1-phosphate => UDP-N-acetyl-alpha-D-glucosamine. UTP + N-Acetyl-alpha-D-glucosamine 1-phosphate <=> Diphosphate + UDP-N-acetyl-alpha-D-glucosamine (R00416, EC 2.7.7.23). Catalysed by UDP-N-acetylglucosamine diphosphorylase / glucose-1-phosphate thymidylyltransferase / UDP-N-acetylgalactosamine diphosphorylase / glucosamine-1-phosphate N-acetyltransferase / galactosamine-1-phosphate N-acetyltransferase: Msed_0068.

GDP-Man biosynthesis, Fru-6P => GDP-Man (module M01000, complete in this genome)
1) D-Fructose 6-phosphate <=> D-Mannose 6-phosphate. D-Mannose 6-phosphate <=> D-Fructose 6-phosphate (R00772, EC 5.3.1.8). Catalysed by glucose/mannose-6-phosphate isomerase: Msed_1856, Msed_2078.
2) D-Mannose 6-phosphate <=> D-Mannose 1-phosphate (R01818, EC 5.4.2.8). Catalysed by phosphomannomutase / phosphoglucomutase: Msed_0223.
3) D-Mannose 1-phosphate <=> GDP-mannose. GTP + D-Mannose 1-phosphate <=> Diphosphate + GDP-mannose (R00885, EC 2.7.7.13). Catalysed by mannose-1-phosphate guanylyltransferase: Msed_1890.

UDP-Glc biosynthesis, Glc => UDP-Glc (module M00549, partly present)
1) alpha-D-Glucose => alpha-D-Glucose 6-phosphate. Reaction R01786 or R02189. No gene is listed for this step.
2) alpha-D-Glucose 6-phosphate <=> D-Glucose 1-phosphate. D-Glucose 1-phosphate <=> alpha-D-Glucose 6-phosphate (R00959, EC 5.4.2.2). Catalysed by phosphomannomutase / phosphoglucomutase: Msed_0223.
3) D-Glucose 1-phosphate <=> UDP-glucose. UTP + D-Glucose 1-phosphate <=> Diphosphate + UDP-glucose (R00289, EC 2.7.7.9). Catalysed by UTP--glucose-1-phosphate uridylyltransferase: Msed_1811.

UDP-Xyl/L-Ara biosynthesis, UDP-Glc => UDP-Xyl => UDP-L-Ala (module M00997, partly present)
1) UDP-glucose => UDP-glucuronate. UDP-glucose + H2O + 2 NAD+ <=> UDP-glucuronate + 2 NADH + 2 H+ (R00286, EC 1.1.1.22). Catalysed by UDPglucose 6-dehydrogenase: Msed_1810.
2) UDP-glucuronate => UDP-D-xylose. UDP-glucuronate <=> UDP-D-xylose + CO2 (R01384, EC 4.1.1.35). Catalysed by UDP-glucuronate decarboxylase: Msed_1809.
3) UDP-D-xylose <=> UDP-L-arabinose. Reaction R01473. No gene is listed for this step.

Further reactions
* UDP-glucose <=> UDP-alpha-D-galactose (R00291, EC 5.1.3.2). Catalysed by UDP-glucose 4-epimerase: Msed_0174.
* alpha-D-Glucose 6-phosphate <=> beta-D-Fructose 6-phosphate (R02740, EC 5.3.1.9). Catalysed by glucose/mannose-6-phosphate isomerase: Msed_1856, Msed_2078.
* alpha-D-Glucose 6-phosphate <=> D-Fructose 6-phosphate (R13199, EC 5.3.1.9). Catalysed by glucose/mannose-6-phosphate isomerase: Msed_1856, Msed_2078.
* D-Glucose 1-phosphate => dTDP-glucose. dTTP + D-Glucose 1-phosphate <=> Diphosphate + dTDP-glucose (R02328, EC 2.7.7.24). Catalysed by glucose-1-phosphate thymidylyltransferase: Msed_1604, Msed_1845; UDP-N-acetylglucosamine diphosphorylase / glucose-1-phosphate thymidylyltransferase / UDP-N-acetylgalactosamine diphosphorylase / glucosamine-1-phosphate N-acetyltransferase / galactosamine-1-phosphate N-acetyltransferase: Msed_0068.
* UDP-glucose => UDP-6-sulfoquinovose. UDP-glucose + Sulfite <=> UDP-6-sulfoquinovose + H2O (R05775, EC 3.13.1.1). Catalysed by UDP-sulfoquinovose synthase: Msed_0241.

Modules complete in this genome
* UDP-GlcNAc biosynthesis, prokaryotes, Fru-6P => UDP-GlcNAc (M00909)
* UDP-GalNAc biosynthesis, Fru-6P => UDP-GalNAc (M01002)
* GDP-Man biosynthesis, Fru-6P => GDP-Man (M01000)
